Thiosulfate Disproportionation III (SMP0475081, PW496085)

Organism: Bacteroides stercoris ATCC 43183
Category: Metabolite Pathway / Metabolic
Propagated by homology from SMP0002072

Summary:
Thiosulfate sulfurtransferase (also known as rhodanese) can facilitate the transfer of a sulfur atom from sulfur donors to nucleophilic sulfur acceptors, and it has been found in many major phyla (prokaryotic and eukaryotic). The role of thiosulfate sulfurtransferase might be the detoxification of cyanide in both bacteria and mammals, or it might also involve in formation of prosthetic groups in iron-sulfur proteins. In this pathway, thiosulfate and hydrogen cyanide have been catalyzed by thiosulfate sulfurtransferase to form thiocyanate and sulfite. Sulfite is used in later sulfur metabolism.

Proteins:
Oxidoreductase; Spermidine/putrescine import ATP-binding protein PotA

Genes in the diagram:
BACSTE_02688, BACSTE_00676, BACSTE_02504, BACSTE_00825, potA

Compounds and other labels in the diagram:
Adenosine diphosphate; Adenosine triphosphate; Disulfide ; Hydrogen cyanide; Hydrogen Ion; Phosphate; Protein; Pyridine; Sulfite; Thiocyanate; Thiosulfate; Water